Ubiquinone biosynthesis in Anaerolineaceae bacterium oral taxon 439 W11661

Genome GCA_001717545.1 (Chloroflexota); 2 of 9 orthologous groups present.

- UbiA, 4-hydroxybenzoate polyprenyltransferase (COG0382; EC 2.5.1.39): BEQ56_06655 (AOH43183.1, 292 aa)
- UbiG, 2-polyprenyl-6-hydroxyphenol methylase (COG2227; EC 2.1.1.222): BEQ56_02270 (AOH42408.1, 257 aa), BEQ56_08270 (AOH43471.1, 269 aa), BEQ56_10890 (AOH44516.1, 266 aa), BEQ56_11730 (AOH44081.1, 259 aa), BEQ56_12375 (AOH44196.1, 206 aa)
Not found in this genome: UbiC (COG3161), UbiD (COG0043), UbiX (COG0163), UbiH (COG0654), AarF (COG0661), COQ7 (COG2941), COQ4 (COG5031)
